Fatty acid oxidation in Clostridium ihumii AP5
Subsystem of AGORA2 Clostridium ihumii AP5, a genome-scale metabolic model of Clostridium ihumii AP5, version 2.01. It holds 8 reactions and 4 genes.

- Acetyl-CoA + Butanoyl-CoA <=> 3-Oxohexanoyl-CoA + CoA in the cytosol. acetyl-CoA C-acyltransferase (butanoyl-CoA) (r) (EC 2.3.1.16), encoded by BN346_RS16690 or BN346_RS16690.
- Acetyl-CoA + Hexanoyl-CoA (n-C6:0CoA) <=> 3-Oxooctanoyl-CoA + CoA in the cytosol. acetyl-CoA C-acyltransferase (hexanoyl-CoA) (r) (EC 2.3.1.16), encoded by BN346_RS16690.
- Acetyl-CoA + Octanoyl-CoA (n-C8:0CoA) <=> 3-Oxodecanoyl-CoA + CoA in the cytosol. acetyl-CoA C-acyltransferase (octanoyl-CoA) (r) (EC 2.3.1.16), encoded by BN346_RS16690.
- Acetyl-CoA + Decanoyl-CoA (n-C10:0CoA) <=> 3-Oxododecanoyl-CoA + CoA in the cytosol. acetyl-CoA C-acyltransferase (decanoyl-CoA) (r) (EC 2.3.1.16), encoded by BN346_RS16690.
- Acetyl-CoA + Dodecanoyl-CoA (n-C12:0CoA) <=> 3-Oxotetradecanoyl-CoA + CoA in the cytosol. acetyl-CoA C-acyltransferase (dodecanoyl-CoA) (r) (EC 2.3.1.16), encoded by BN346_RS16690.
- Acetyl-CoA + Tetradecanoyl-CoA (n-C14:0CoA) <=> 3-oxopalmitoyl-CoA(4-) + CoA in the cytosol. acetyl-CoA C-acyltransferase (tetradecanoyl-CoA) (r) (EC 2.3.1.16), encoded by BN346_RS16690.
- acyl carrier protein + Acetyl-CoA <=> Acetyl-ACP + CoA in the cytosol. Acetyl Coenzyme A Acp Transacylase (EC 2.3.1.38), encoded by BN346_RS03955 and BN346_RS03930.
- acyl carrier protein + Malonyl-CoA <=> CoA + Malonyl-[acyl-carrier protein] in the cytosol. Malonyl Coenzyme A-Acp Transacylase (EC 2.3.1.85), encoded by BN346_RS03940.

Genes: BN346_RS16690, BN346_RS03955, BN346_RS03930, BN346_RS03940